One subsystem of iMM1865 (Mouse-GEM), a genome-scale metabolic model of Mus musculus: 2652 reactions and 291 genes (part 6 of 14).

865. Y+LAT2 Utilized transport
   Sodium [extracellular] + L-Homoserine [cytoplasm] + L-Isoleucine [extracellular] → Sodium [cytoplasm] + L-Homoserine [extracellular] + L-Isoleucine [cytoplasm]
   Genes: Slc7a6

866. Y+LAT2 Utilized transport
   Sodium [extracellular] + L-Homoserine [extracellular] + L-Isoleucine [cytoplasm] → Sodium [cytoplasm] + L-Homoserine [cytoplasm] + L-Isoleucine [extracellular]
   Genes: Slc7a6

867. Amino Acid-Polyamine-Organocation (APC) TCDB:2.A.3.8.15
   L-Lysine [extracellular] + L-Homoserine [cytoplasm] → L-Lysine [cytoplasm] + L-Homoserine [extracellular]
   Genes: Slc7a9

868. Y+LAT2 Utilized transport
   Sodium [extracellular] + L-Lysine [cytoplasm] + L-Homoserine [extracellular] → Sodium [cytoplasm] + L-Lysine [extracellular] + L-Homoserine [cytoplasm]
   Genes: Slc7a6

869. Amino Acid-Polyamine-Organocation (APC) TCDB:2.A.3.8.15
   L-Homoserine [cytoplasm] + Ornithine [extracellular] → Ornithine [cytoplasm] + L-Homoserine [extracellular]
   Genes: Slc7a9

870. Y+LAT2 Utilized transport
   Sodium [extracellular] + Ornithine [cytoplasm] + L-Homoserine [extracellular] → Sodium [cytoplasm] + L-Homoserine [cytoplasm] + Ornithine [extracellular]
   Genes: Slc7a6

871. Amino Acid-Polyamine-Organocation (APC) TCDB:2.A.3.8.15
   L-Histidine [extracellular] + L-Homoserine [cytoplasm] → L-Homoserine [extracellular] + L-Histidine [cytoplasm]
   Genes: Slc7a9

872. Y+LAT2 Utilized transport
   Sodium [extracellular] + L-Serine [extracellular] + L-Histidine [cytoplasm] → Sodium [cytoplasm] + L-Serine [cytoplasm] + L-Histidine [extracellular]
   Genes: Slc7a6

873. Amino Acid-Polyamine-Organocation (APC) TCDB:2.A.3.8.15
   L-Methionine [cytoplasm] + L-Histidine [extracellular] → L-Histidine [cytoplasm] + L-Methionine [extracellular]
   Genes: Slc7a9

874. Y+LAT2 Utilized transport
   Sodium [extracellular] + L-Histidine [cytoplasm] + L-Methionine [extracellular] → Sodium [cytoplasm] + L-Methionine [cytoplasm] + L-Histidine [extracellular]
   Genes: Slc7a6

875. Amino Acid-Polyamine-Organocation (APC) TCDB:2.A.3.8.15
   L-Histidine [extracellular] + L-Tryptophan [cytoplasm] → L-Histidine [cytoplasm] + L-Tryptophan [extracellular]
   Genes: Slc7a9

876. Y+LAT2 Utilized transport
   Sodium [extracellular] + L-Histidine [cytoplasm] + L-Tryptophan [extracellular] → Sodium [cytoplasm] + L-Histidine [extracellular] + L-Tryptophan [cytoplasm]
   Genes: Slc7a6

877. Amino Acid-Polyamine-Organocation (APC) TCDB:2.A.3.8.15
   L-Histidine [extracellular] + L-Phenylalanine [cytoplasm] → L-Histidine [cytoplasm] + L-Phenylalanine [extracellular]
   Genes: Slc7a9

878. Y+LAT2 Utilized transport
   Sodium [extracellular] + L-Histidine [cytoplasm] + L-Phenylalanine [extracellular] → Sodium [cytoplasm] + L-Histidine [extracellular] + L-Phenylalanine [cytoplasm]
   Genes: Slc7a6

879. Amino Acid-Polyamine-Organocation (APC) TCDB:2.A.3.8.15
   L-Histidine [extracellular] + L-Tyrosine [cytoplasm] → L-Histidine [cytoplasm] + L-Tyrosine [extracellular]
   Genes: Slc7a9

880. Y+LAT2 Utilized transport
   Sodium [extracellular] + L-Histidine [cytoplasm] + L-Tyrosine [extracellular] → Sodium [cytoplasm] + L-Histidine [extracellular] + L-Tyrosine [cytoplasm]
   Genes: Slc7a6

881. Amino Acid-Polyamine-Organocation (APC) TCDB:2.A.3.8.15
   L-Histidine [extracellular] + L-Leucine [cytoplasm] → L-Histidine [cytoplasm] + L-Leucine [extracellular]
   Genes: Slc7a9

882. Y+LAT2 Utilized transport
   Sodium [extracellular] + L-Histidine [cytoplasm] + L-Leucine [extracellular] → Sodium [cytoplasm] + L-Histidine [extracellular] + L-Leucine [cytoplasm]
   Genes: Slc7a6

883. Amino Acid-Polyamine-Organocation (APC) TCDB:2.A.3.8.15
   L-Histidine [extracellular] + L-Proline [cytoplasm] → L-Histidine [cytoplasm] + L-Proline [extracellular]
   Genes: Slc7a9

884. Y+LAT2 Utilized transport
   Sodium [extracellular] + L-Histidine [cytoplasm] + L-Proline [extracellular] → Sodium [cytoplasm] + L-Histidine [extracellular] + L-Proline [cytoplasm]
   Genes: Slc7a6

885. Amino Acid-Polyamine-Organocation (APC) TCDB:2.A.3.8.15
   L-Histidine [extracellular] + L-Valine [cytoplasm] → L-Histidine [cytoplasm] + L-Valine [extracellular]
   Genes: Slc7a9

886. Y+LAT2 Utilized transport
   Sodium [extracellular] + L-Histidine [cytoplasm] + L-Valine [extracellular] → Sodium [cytoplasm] + L-Histidine [extracellular] + L-Valine [cytoplasm]
   Genes: Slc7a6

887. Amino Acid-Polyamine-Organocation (APC) TCDB:2.A.3.8.15
   L-Threonine [cytoplasm] + L-Histidine [extracellular] → L-Threonine [extracellular] + L-Histidine [cytoplasm]
   Genes: Slc7a9

888. Y+LAT2 Utilized transport
   Sodium [extracellular] + L-Threonine [extracellular] + L-Histidine [cytoplasm] → Sodium [cytoplasm] + L-Threonine [cytoplasm] + L-Histidine [extracellular]
   Genes: Slc7a6

889. Amino Acid-Polyamine-Organocation (APC) TCDB:2.A.3.8.15
   L-Histidine [extracellular] + L-Isoleucine [cytoplasm] → L-Histidine [cytoplasm] + L-Isoleucine [extracellular]
   Genes: Slc7a9

890. Y+LAT2 Utilized transport
   Sodium [extracellular] + L-Homoserine [extracellular] + L-Histidine [cytoplasm] → Sodium [cytoplasm] + L-Histidine [extracellular] + L-Homoserine [cytoplasm]
   Genes: Slc7a6

891. Transport of L-Histidine with Symport of Sodium And Antiport of Proton by Snat5 Transporter
   H+ [cytoplasm] + Sodium [extracellular] + L-Histidine [extracellular] ⇌ H+ [extracellular] + Sodium [cytoplasm] + L-Histidine [cytoplasm]
   Genes: Slc38a5

892. Y+LAT2 Utilized transport
   Sodium [extracellular] + L-Histidine [cytoplasm] + L-Isoleucine [extracellular] → Sodium [cytoplasm] + L-Histidine [extracellular] + L-Isoleucine [cytoplasm]
   Genes: Slc7a6

893. HMR 9593
   2 Sodium [extracellular] + Chloride [extracellular] + L-Histidine [extracellular] → 2 Sodium [cytoplasm] + Chloride [cytoplasm] + L-Histidine [cytoplasm]
   Genes: Slc6a14 or Slc6a9

894. Amino Acid-Polyamine-Organocation (APC) TCDB:2.A.3.8.1
   L-Serine [extracellular] + L-Isoleucine [cytoplasm] ⇌ L-Serine [cytoplasm] + L-Isoleucine [extracellular]
   Genes: Slc7a5

895. L-isoleucine transport in via sodium symport
   Sodium [extracellular] + L-Isoleucine [extracellular] → Sodium [cytoplasm] + L-Isoleucine [cytoplasm]
   Genes: Slc6a14 or (Slc6a19 and Cltrn) or (Slc6a19 and Ace2)

896. Amino Acid-Polyamine-Organocation (APC) TCDB:2.A.3.8.1
   L-Isoleucine [cytoplasm] + L-Methionine [extracellular] ⇌ L-Methionine [cytoplasm] + L-Isoleucine [extracellular]
   Genes: Slc7a5

897. Amino Acid-Polyamine-Organocation (APC) TCDB:2.A.3.8.1
   L-Isoleucine [cytoplasm] + L-Tryptophan [extracellular] ⇌ L-Isoleucine [extracellular] + L-Tryptophan [cytoplasm]
   Genes: Slc7a5

898. Transport of L-Isoleucine into the cell and efflux of L-Phenylalanine out of the cell by LAT2 on the basolateral surfaces of kidney and intestine and Amino Acid-Polyamine-Organocation (APC) TCDB:2.A.3.8.1
   L-Isoleucine [extracellular] + L-Phenylalanine [cytoplasm] ⇌ L-Isoleucine [cytoplasm] + L-Phenylalanine [extracellular]
   Genes: Slc7a8

899. Amino Acid-Polyamine-Organocation (APC) TCDB:2.A.3.8.1
   L-Isoleucine [cytoplasm] + L-Tyrosine [extracellular] ⇌ L-Tyrosine [cytoplasm] + L-Isoleucine [extracellular]
   Genes: Slc7a5

900. Transport of L-Isoleucine by LAT1 in association with 4F2hc, across the apical surface of the memebranes and Amino Acid-Polyamine-Organocation (APC) TCDB:2.A.3.8.1
   L-Isoleucine [extracellular] + L-Leucine [cytoplasm] ⇌ L-Isoleucine [cytoplasm] + L-Leucine [extracellular]
   Genes: Slc7a5 and Slc3a2

901. Amino Acid-Polyamine-Organocation (APC) TCDB:2.A.3.8.1
   L-Isoleucine [cytoplasm] + L-Proline [extracellular] ⇌ L-Isoleucine [extracellular] + L-Proline [cytoplasm]
   Genes: Slc7a5

902. Amino Acid-Polyamine-Organocation (APC) TCDB:2.A.3.8.1
   L-Isoleucine [cytoplasm] + L-Valine [extracellular] ⇌ L-Isoleucine [extracellular] + L-Valine [cytoplasm]
   Genes: Slc7a5

903. Amino Acid-Polyamine-Organocation (APC) TCDB:2.A.3.8.1
   L-Threonine [extracellular] + L-Isoleucine [cytoplasm] ⇌ L-Threonine [cytoplasm] + L-Isoleucine [extracellular]
   Genes: Slc7a5

904. Y+LAT2 Utilized transport
   Sodium [extracellular] + L-Serine [cytoplasm] + L-Isoleucine [extracellular] → Sodium [cytoplasm] + L-Serine [extracellular] + L-Isoleucine [cytoplasm]
   Genes: Slc7a6

905. Y+LAT2 Utilized transport
   Sodium [extracellular] + L-Serine [extracellular] + L-Isoleucine [cytoplasm] → Sodium [cytoplasm] + L-Serine [cytoplasm] + L-Isoleucine [extracellular]
   Genes: Slc7a6

906. Y+LAT2 Utilized transport
   Sodium [extracellular] + L-Methionine [cytoplasm] + L-Isoleucine [extracellular] → Sodium [cytoplasm] + L-Isoleucine [cytoplasm] + L-Methionine [extracellular]
   Genes: Slc7a6

907. Y+LAT2 Utilized transport
   Sodium [extracellular] + L-Isoleucine [cytoplasm] + L-Methionine [extracellular] → Sodium [cytoplasm] + L-Methionine [cytoplasm] + L-Isoleucine [extracellular]
   Genes: Slc7a6

908. Y+LAT2 Utilized transport
   Sodium [extracellular] + L-Isoleucine [extracellular] + L-Tryptophan [cytoplasm] → Sodium [cytoplasm] + L-Isoleucine [cytoplasm] + L-Tryptophan [extracellular]
   Genes: Slc7a6

909. Y+LAT2 Utilized transport
   Sodium [extracellular] + L-Isoleucine [cytoplasm] + L-Tryptophan [extracellular] → Sodium [cytoplasm] + L-Isoleucine [extracellular] + L-Tryptophan [cytoplasm]
   Genes: Slc7a6

910. Y+LAT2 Utilized transport
   Sodium [extracellular] + L-Isoleucine [extracellular] + L-Phenylalanine [cytoplasm] → Sodium [cytoplasm] + L-Isoleucine [cytoplasm] + L-Phenylalanine [extracellular]
   Genes: Slc7a6

911. Y+LAT2 Utilized transport
   Sodium [extracellular] + L-Isoleucine [cytoplasm] + L-Phenylalanine [extracellular] → Sodium [cytoplasm] + L-Isoleucine [extracellular] + L-Phenylalanine [cytoplasm]
   Genes: Slc7a6

912. Y+LAT2 Utilized transport
   Sodium [extracellular] + L-Tyrosine [cytoplasm] + L-Isoleucine [extracellular] → Sodium [cytoplasm] + L-Isoleucine [cytoplasm] + L-Tyrosine [extracellular]
   Genes: Slc7a6

913. Y+LAT2 Utilized transport
   Sodium [extracellular] + L-Isoleucine [cytoplasm] + L-Tyrosine [extracellular] → Sodium [cytoplasm] + L-Tyrosine [cytoplasm] + L-Isoleucine [extracellular]
   Genes: Slc7a6

914. Y+LAT2 Utilized transport
   Sodium [extracellular] + L-Isoleucine [extracellular] + L-Leucine [cytoplasm] → Sodium [cytoplasm] + L-Isoleucine [cytoplasm] + L-Leucine [extracellular]
   Genes: Slc7a6

915. Y+LAT2 Utilized transport
   Sodium [extracellular] + L-Isoleucine [cytoplasm] + L-Leucine [extracellular] → Sodium [cytoplasm] + L-Isoleucine [extracellular] + L-Leucine [cytoplasm]
   Genes: Slc7a6

916. Y+LAT2 Utilized transport
   Sodium [extracellular] + L-Isoleucine [extracellular] + L-Proline [cytoplasm] → Sodium [cytoplasm] + L-Isoleucine [cytoplasm] + L-Proline [extracellular]
   Genes: Slc7a6

917. Y+LAT2 Utilized transport
   Sodium [extracellular] + L-Isoleucine [cytoplasm] + L-Proline [extracellular] → Sodium [cytoplasm] + L-Isoleucine [extracellular] + L-Proline [cytoplasm]
   Genes: Slc7a6

918. Y+LAT2 Utilized transport
   Sodium [extracellular] + L-Isoleucine [extracellular] + L-Valine [cytoplasm] → Sodium [cytoplasm] + L-Isoleucine [cytoplasm] + L-Valine [extracellular]
   Genes: Slc7a6

919. Y+LAT2 Utilized transport
   Sodium [extracellular] + L-Isoleucine [cytoplasm] + L-Valine [extracellular] → Sodium [cytoplasm] + L-Isoleucine [extracellular] + L-Valine [cytoplasm]
   Genes: Slc7a6

920. Y+LAT2 Utilized transport
   Sodium [extracellular] + L-Threonine [cytoplasm] + L-Isoleucine [extracellular] → Sodium [cytoplasm] + L-Threonine [extracellular] + L-Isoleucine [cytoplasm]
   Genes: Slc7a6

921. Y+LAT2 Utilized transport
   Sodium [extracellular] + L-Threonine [extracellular] + L-Isoleucine [cytoplasm] → Sodium [cytoplasm] + L-Threonine [cytoplasm] + L-Isoleucine [extracellular]
   Genes: Slc7a6

922. Y+LAT2 Utilized transport
   Sodium [extracellular] + L-Lysine [cytoplasm] + L-Isoleucine [extracellular] → Sodium [cytoplasm] + L-Lysine [extracellular] + L-Isoleucine [cytoplasm]
   Genes: Slc7a6

923. Amino Acid-Polyamine-Organocation (APC) TCDB:2.A.3.8.15
   L-Lysine [extracellular] + L-Isoleucine [cytoplasm] → L-Lysine [cytoplasm] + L-Isoleucine [extracellular]
   Genes: Slc7a9

924. Y+LAT2 Utilized transport
   Sodium [extracellular] + Ornithine [cytoplasm] + L-Isoleucine [extracellular] → Sodium [cytoplasm] + L-Isoleucine [cytoplasm] + Ornithine [extracellular]
   Genes: Slc7a6

925. Amino Acid-Polyamine-Organocation (APC) TCDB:2.A.3.8.15
   L-Isoleucine [cytoplasm] + Ornithine [extracellular] → Ornithine [cytoplasm] + L-Isoleucine [extracellular]
   Genes: Slc7a9

926. Transport of L-Isoleucine into the intestinal cells by ATB0 transporter
   2 Sodium [extracellular] + Chloride [extracellular] + L-Isoleucine [extracellular] → 2 Sodium [cytoplasm] + Chloride [cytoplasm] + L-Isoleucine [cytoplasm]
   Genes: Slc6a14

927. Iso-Leucine Transport by B0At3
   Sodium [extracellular] + Chloride [extracellular] + L-Isoleucine [extracellular] → Sodium [cytoplasm] + Chloride [cytoplasm] + L-Isoleucine [cytoplasm]
   Genes: Slc6a18 and Cltrn

928. Y+LAT2 Utilized transport
   Ornithine [cytoplasm] + L-Lysine [extracellular] ⇌ L-Lysine [cytoplasm] + Ornithine [extracellular]
   Genes: Slc7a6

929. Serine/Lysine Na-dependent exchange (Ser in)
   Sodium [extracellular] + L-Serine [extracellular] + L-Lysine [cytoplasm] → Sodium [cytoplasm] + L-Serine [cytoplasm] + L-Lysine [extracellular]
   Genes: Slc7a7 and Slc3a1

930. L-lysine transport in via sodium symport
   Sodium [extracellular] + L-Lysine [extracellular] → Sodium [cytoplasm] + L-Lysine [cytoplasm]
   Genes: Slc6a14 or Slc22a5

931. Y+LAT2 Utilized transport
   Sodium [extracellular] + L-Lysine [cytoplasm] + L-Methionine [extracellular] → Sodium [cytoplasm] + L-Lysine [extracellular] + L-Methionine [cytoplasm]
   Genes: Slc7a6

932. LYStiDF
   L-Lysine [extracellular] → L-Lysine [cytoplasm]
   Genes: Slc7a1 or Slc7a2 or Slc38a4 or Slc7a3

933. Y+LAT2 Utilized transport
   Sodium [extracellular] + L-Lysine [cytoplasm] + L-Tryptophan [extracellular] → Sodium [cytoplasm] + L-Lysine [extracellular] + L-Tryptophan [cytoplasm]
   Genes: Slc7a6

934. Amino Acid-Polyamine-Organocation (APC) TCDB:2.A.3.8.15
   L-Serine [cytoplasm] + L-Lysine [extracellular] → L-Serine [extracellular] + L-Lysine [cytoplasm]
   Genes: Slc7a9

935. Y+LAT2 Utilized transport
   Sodium [extracellular] + L-Lysine [cytoplasm] + L-Phenylalanine [extracellular] → Sodium [cytoplasm] + L-Lysine [extracellular] + L-Phenylalanine [cytoplasm]
   Genes: Slc7a6

936. Amino Acid-Polyamine-Organocation (APC) TCDB:2.A.3.8.15
   L-Lysine [extracellular] + L-Methionine [cytoplasm] → L-Lysine [cytoplasm] + L-Methionine [extracellular]
   Genes: Slc7a9

937. Y+LAT2 Utilized transport
   Sodium [extracellular] + L-Lysine [cytoplasm] + L-Tyrosine [extracellular] → Sodium [cytoplasm] + L-Lysine [extracellular] + L-Tyrosine [cytoplasm]
   Genes: Slc7a6

938. Amino Acid-Polyamine-Organocation (APC) TCDB:2.A.3.8.15
   L-Lysine [extracellular] + L-Tryptophan [cytoplasm] → L-Lysine [cytoplasm] + L-Tryptophan [extracellular]
   Genes: Slc7a9

939. Y+LAT2 Utilized transport
   Sodium [extracellular] + L-Lysine [cytoplasm] + L-Leucine [extracellular] → Sodium [cytoplasm] + L-Lysine [extracellular] + L-Leucine [cytoplasm]
   Genes: Slc7a6

940. Y+LAT2 Utilized transport
   Sodium [extracellular] + L-Serine [extracellular] + L-Leucine [cytoplasm] → Sodium [cytoplasm] + L-Serine [cytoplasm] + L-Leucine [extracellular]
   Genes: Slc7a6

941. Y+LAT2 Utilized transport
   Sodium [extracellular] + L-Serine [cytoplasm] + L-Leucine [extracellular] → Sodium [cytoplasm] + L-Serine [extracellular] + L-Leucine [cytoplasm]
   Genes: Slc7a6

942. Y+LAT2 Utilized transport
   Sodium [extracellular] + L-Leucine [cytoplasm] + L-Methionine [extracellular] → Sodium [cytoplasm] + L-Methionine [cytoplasm] + L-Leucine [extracellular]
   Genes: Slc7a6

943. Y+LAT2 Utilized transport
   Sodium [extracellular] + L-Methionine [cytoplasm] + L-Leucine [extracellular] → Sodium [cytoplasm] + L-Leucine [cytoplasm] + L-Methionine [extracellular]
   Genes: Slc7a6

944. Y+LAT2 Utilized transport
   Sodium [extracellular] + L-Leucine [cytoplasm] + L-Tryptophan [extracellular] → Sodium [cytoplasm] + L-Leucine [extracellular] + L-Tryptophan [cytoplasm]
   Genes: Slc7a6

945. Y+LAT2 Utilized transport
   Sodium [extracellular] + L-Leucine [extracellular] + L-Tryptophan [cytoplasm] → Sodium [cytoplasm] + L-Leucine [cytoplasm] + L-Tryptophan [extracellular]
   Genes: Slc7a6

946. Y+LAT2 Utilized transport
   Sodium [extracellular] + L-Leucine [cytoplasm] + L-Phenylalanine [extracellular] → Sodium [cytoplasm] + L-Leucine [extracellular] + L-Phenylalanine [cytoplasm]
   Genes: Slc7a6

947. Y+LAT2 Utilized transport
   Sodium [extracellular] + L-Leucine [extracellular] + L-Phenylalanine [cytoplasm] → Sodium [cytoplasm] + L-Leucine [cytoplasm] + L-Phenylalanine [extracellular]
   Genes: Slc7a6

948. Y+LAT2 Utilized transport
   Sodium [extracellular] + L-Leucine [cytoplasm] + L-Tyrosine [extracellular] → Sodium [cytoplasm] + L-Tyrosine [cytoplasm] + L-Leucine [extracellular]
   Genes: Slc7a6

949. Y+LAT2 Utilized transport
   Sodium [extracellular] + L-Tyrosine [cytoplasm] + L-Leucine [extracellular] → Sodium [cytoplasm] + L-Leucine [cytoplasm] + L-Tyrosine [extracellular]
   Genes: Slc7a6

950. Y+LAT2 Utilized transport
   Sodium [extracellular] + L-Leucine [cytoplasm] + L-Proline [extracellular] → Sodium [cytoplasm] + L-Leucine [extracellular] + L-Proline [cytoplasm]
   Genes: Slc7a6

951. Y+LAT2 Utilized transport
   Sodium [extracellular] + L-Leucine [extracellular] + L-Proline [cytoplasm] → Sodium [cytoplasm] + L-Leucine [cytoplasm] + L-Proline [extracellular]
   Genes: Slc7a6

952. Y+LAT2 Utilized transport
   Sodium [extracellular] + L-Leucine [cytoplasm] + L-Valine [extracellular] → Sodium [cytoplasm] + L-Leucine [extracellular] + L-Valine [cytoplasm]
   Genes: Slc7a6

953. Y+LAT2 Utilized transport
   Sodium [extracellular] + L-Leucine [extracellular] + L-Valine [cytoplasm] → Sodium [cytoplasm] + L-Leucine [cytoplasm] + L-Valine [extracellular]
   Genes: Slc7a6

954. Y+LAT2 Utilized transport
   Sodium [extracellular] + L-Threonine [extracellular] + L-Leucine [cytoplasm] → Sodium [cytoplasm] + L-Threonine [cytoplasm] + L-Leucine [extracellular]
   Genes: Slc7a6

955. Y+LAT2 Utilized transport
   Sodium [extracellular] + L-Threonine [cytoplasm] + L-Leucine [extracellular] → Sodium [cytoplasm] + L-Threonine [extracellular] + L-Leucine [cytoplasm]
   Genes: Slc7a6

956. Amino Acid-Polyamine-Organocation (APC) TCDB:2.A.3.8.15
   L-Lysine [extracellular] + L-Leucine [cytoplasm] → L-Lysine [cytoplasm] + L-Leucine [extracellular]
   Genes: Slc7a9

957. Y+LAT2 Utilized transport
   Sodium [extracellular] + Ornithine [cytoplasm] + L-Leucine [extracellular] → Sodium [cytoplasm] + L-Leucine [cytoplasm] + Ornithine [extracellular]
   Genes: Slc7a6

958. Transport of 3,4-Dihydroxy-L-phenylalanine by LAT1 in association with 4F2hc, across the apical surface of the memebranes.
   L-Dopa [extracellular] + L-Leucine [cytoplasm] → L-Dopa [cytoplasm] + L-Leucine [extracellular]
   Genes: Slc7a5 and Slc3a2

959. Transport of L-Leucine into the intestinal cells by ATB0 transporter
   2 Sodium [extracellular] + Chloride [extracellular] + L-Leucine [extracellular] → 2 Sodium [cytoplasm] + Chloride [cytoplasm] + L-Leucine [cytoplasm]
   Genes: Slc6a14

960. Transport of L-Cystine into the cell in exchange for L-Leucine by b0,+AT transporter at the apical surfaces of the membranes of small intestine and renal cells.
   L-Cystine [extracellular] + L-Leucine [cytoplasm] → L-Cystine [cytoplasm] + L-Leucine [extracellular]
   Genes: Slc7a9 and Slc3a1

961. Transport of L-Kynurenine
   L-Leucine [cytoplasm] + L-Kynurenine [extracellular] ⇌ L-Kynurenine [cytoplasm] + L-Leucine [extracellular]
   Genes: Slc43a1

962. Transport of L-Kynurenine
   L-Kynurenine [extracellular] ⇌ L-Kynurenine [cytoplasm]
   Genes: Slc43a1 or Slc43a2

963. Transport of L-Kynurenine
   L-Phenylalanine [cytoplasm] + L-Kynurenine [extracellular] ⇌ L-Kynurenine [cytoplasm] + L-Phenylalanine [extracellular]
   Genes: Slc7a8

964. L-phenylalanine transport in via sodium symport
   Sodium [extracellular] + L-Phenylalanine [extracellular] → Sodium [cytoplasm] + L-Phenylalanine [cytoplasm]
   Genes: Slc38a2 or Slc7a3 or Slc6a14 or Slc7a2 or Slc38a1 or Slc7a1 or Slc38a4 or (Slc6a19 and (Cltrn or Ace2))

965. Amino Acid-Polyamine-Organocation (APC) TCDB:2.A.3.8.1
   L-Serine [extracellular] + L-Phenylalanine [cytoplasm] ⇌ L-Serine [cytoplasm] + L-Phenylalanine [extracellular]
   Genes: Slc7a5

966. Amino Acid-Polyamine-Organocation (APC) TCDB:2.A.3.8.1
   L-Methionine [extracellular] + L-Phenylalanine [cytoplasm] ⇌ L-Methionine [cytoplasm] + L-Phenylalanine [extracellular]
   Genes: Slc7a5

967. Amino Acid-Polyamine-Organocation (APC) TCDB:2.A.3.8.1
   L-Tryptophan [cytoplasm] + L-Methionine [extracellular] ⇌ L-Methionine [cytoplasm] + L-Tryptophan [extracellular]
   Genes: Slc7a5

968. Amino Acid-Polyamine-Organocation (APC) TCDB:2.A.3.8.1
   L-Tyrosine [cytoplasm] + L-Methionine [extracellular] ⇌ L-Methionine [cytoplasm] + L-Tyrosine [extracellular]
   Genes: Slc7a5

969. Amino Acid-Polyamine-Organocation (APC) TCDB:2.A.3.8.1
   L-Methionine [extracellular] + L-Valine [cytoplasm] ⇌ L-Methionine [cytoplasm] + L-Valine [extracellular]
   Genes: Slc7a5

970. Amino Acid-Polyamine-Organocation (APC) TCDB:2.A.3.8.1
   L-Threonine [cytoplasm] + L-Methionine [extracellular] ⇌ L-Threonine [extracellular] + L-Methionine [cytoplasm]
   Genes: Slc7a5

971. Y+LAT2 Utilized transport
   Sodium [extracellular] + L-Serine [extracellular] + L-Methionine [cytoplasm] → Sodium [cytoplasm] + L-Serine [cytoplasm] + L-Methionine [extracellular]
   Genes: Slc7a6

972. L-methionine transport in via sodium symport
   Sodium [extracellular] + L-Methionine [extracellular] → Sodium [cytoplasm] + L-Methionine [cytoplasm]
   Genes: Slc38a1 or Slc6a14 or Slc38a2 or Slc22a5 or (Slc6a19 and Cltrn) or (Slc6a19 and Ace2)

973. Y+LAT2 Utilized transport
   Sodium [extracellular] + L-Methionine [cytoplasm] + L-Tryptophan [extracellular] → Sodium [cytoplasm] + L-Tryptophan [cytoplasm] + L-Methionine [extracellular]
   Genes: Slc7a6

974. Y+LAT2 Utilized transport
   Sodium [extracellular] + L-Serine [cytoplasm] + L-Methionine [extracellular] → Sodium [cytoplasm] + L-Serine [extracellular] + L-Methionine [cytoplasm]
   Genes: Slc7a6

975. Y+LAT2 Utilized transport
   Sodium [extracellular] + L-Methionine [cytoplasm] + L-Phenylalanine [extracellular] → Sodium [cytoplasm] + L-Methionine [extracellular] + L-Phenylalanine [cytoplasm]
   Genes: Slc7a6

976. Y+LAT2 Utilized transport
   Sodium [extracellular] + L-Tryptophan [cytoplasm] + L-Methionine [extracellular] → Sodium [cytoplasm] + L-Methionine [cytoplasm] + L-Tryptophan [extracellular]
   Genes: Slc7a6

977. Y+LAT2 Utilized transport
   Sodium [extracellular] + L-Methionine [cytoplasm] + L-Tyrosine [extracellular] → Sodium [cytoplasm] + L-Tyrosine [cytoplasm] + L-Methionine [extracellular]
   Genes: Slc7a6

978. Y+LAT2 Utilized transport
   Sodium [extracellular] + L-Methionine [extracellular] + L-Phenylalanine [cytoplasm] → Sodium [cytoplasm] + L-Methionine [cytoplasm] + L-Phenylalanine [extracellular]
   Genes: Slc7a6

979. Y+LAT2 Utilized transport
   Sodium [extracellular] + L-Methionine [cytoplasm] + L-Proline [extracellular] → Sodium [cytoplasm] + L-Methionine [extracellular] + L-Proline [cytoplasm]
   Genes: Slc7a6

980. Y+LAT2 Utilized transport
   Sodium [extracellular] + L-Tyrosine [cytoplasm] + L-Methionine [extracellular] → Sodium [cytoplasm] + L-Methionine [cytoplasm] + L-Tyrosine [extracellular]
   Genes: Slc7a6

981. Y+LAT2 Utilized transport
   Sodium [extracellular] + L-Methionine [cytoplasm] + L-Valine [extracellular] → Sodium [cytoplasm] + L-Methionine [extracellular] + L-Valine [cytoplasm]
   Genes: Slc7a6

982. Y+LAT2 Utilized transport
   Sodium [extracellular] + L-Methionine [extracellular] + L-Proline [cytoplasm] → Sodium [cytoplasm] + L-Methionine [cytoplasm] + L-Proline [extracellular]
   Genes: Slc7a6

983. Y+LAT2 Utilized transport
   Sodium [extracellular] + L-Threonine [extracellular] + L-Methionine [cytoplasm] → Sodium [cytoplasm] + L-Threonine [cytoplasm] + L-Methionine [extracellular]
   Genes: Slc7a6

984. Y+LAT2 Utilized transport
   Sodium [extracellular] + L-Methionine [extracellular] + L-Valine [cytoplasm] → Sodium [cytoplasm] + L-Methionine [cytoplasm] + L-Valine [extracellular]
   Genes: Slc7a6

985. Amino Acid-Polyamine-Organocation (APC) TCDB:2.A.3.8.15
   L-Methionine [cytoplasm] + Ornithine [extracellular] → Ornithine [cytoplasm] + L-Methionine [extracellular]
   Genes: Slc7a9

986. Y+LAT2 Utilized transport
   Sodium [extracellular] + L-Threonine [cytoplasm] + L-Methionine [extracellular] → Sodium [cytoplasm] + L-Threonine [extracellular] + L-Methionine [cytoplasm]
   Genes: Slc7a6

987. L-serine/L-threonine Na-dependent exchange (Thr-L in)
   Sodium [extracellular] + L-Serine [cytoplasm] + L-Threonine [extracellular] → Sodium [cytoplasm] + L-Serine [extracellular] + L-Threonine [cytoplasm]
   Genes: Slc1a4 or Slc1a5

988. L-serine via sodium symport
   Sodium [extracellular] + L-Serine [extracellular] → Sodium [cytoplasm] + L-Serine [cytoplasm]
   Genes: Slc38a1 or Slc6a14 or Slc38a2 or Slc38a4 or (Slc6a19 and Cltrn) or (Slc6a19 and Ace2)

989. L-cystine/glycine exchanger (cystine in)
   L-Serine [cytoplasm] + L-Cystine [extracellular] → L-Serine [extracellular] + L-Cystine [cytoplasm]
   Genes: Slc3a1 and Slc7a9

990. L-serine/L-threonine Na-dependent exchange (Ser-L in)
   Sodium [extracellular] + L-Serine [extracellular] + L-Threonine [cytoplasm] → Sodium [cytoplasm] + L-Serine [cytoplasm] + L-Threonine [extracellular]
   Genes: Slc1a4 or Slc1a5

991. Serine transport (Na, H coupled)
   H+ [cytoplasm] + 2 Sodium [extracellular] + L-Serine [extracellular] ⇌ H+ [extracellular] + 2 Sodium [cytoplasm] + L-Serine [cytoplasm]
   Genes: Slc38a5

992. Amino Acid-Polyamine-Organocation (APC) TCDB:2.A.3.8.1
   L-Serine [extracellular] + L-Tryptophan [cytoplasm] ⇌ L-Serine [cytoplasm] + L-Tryptophan [extracellular]
   Genes: Slc7a5

993. Amino Acid-Polyamine-Organocation (APC) TCDB:2.A.3.8.1
   L-Serine [extracellular] + L-Tyrosine [cytoplasm] ⇌ L-Serine [cytoplasm] + L-Tyrosine [extracellular]
   Genes: Slc7a5

994. Amino Acid-Polyamine-Organocation (APC) TCDB:2.A.3.8.1
   L-Serine [extracellular] + L-Valine [cytoplasm] ⇌ L-Serine [cytoplasm] + L-Valine [extracellular]
   Genes: Slc7a5

995. Amino Acid-Polyamine-Organocation (APC) TCDB:2.A.3.8.1
   L-Serine [extracellular] + L-Threonine [cytoplasm] ⇌ L-Serine [cytoplasm] + L-Threonine [extracellular]
   Genes: Slc7a5

996. Y+LAT2 Utilized transport
   Sodium [extracellular] + L-Serine [cytoplasm] + L-Tryptophan [extracellular] → Sodium [cytoplasm] + L-Serine [extracellular] + L-Tryptophan [cytoplasm]
   Genes: Slc7a6

997. Y+LAT2 Utilized transport
   Sodium [extracellular] + L-Serine [extracellular] + L-Tryptophan [cytoplasm] → Sodium [cytoplasm] + L-Serine [cytoplasm] + L-Tryptophan [extracellular]
   Genes: Slc7a6

998. Y+LAT2 Utilized transport
   Sodium [extracellular] + L-Serine [cytoplasm] + L-Phenylalanine [extracellular] → Sodium [cytoplasm] + L-Serine [extracellular] + L-Phenylalanine [cytoplasm]
   Genes: Slc7a6

999. Amino Acid-Polyamine-Organocation (APC) TCDB:2.A.3.8.1
   L-Phenylalanine [cytoplasm] + L-Tryptophan [extracellular] ⇌ L-Tryptophan [cytoplasm] + L-Phenylalanine [extracellular]
   Genes: Slc7a5

1000. Transport of L-Tyrosine into the cell and efflux of L-Phenylalanine out of the cell by LAT2 on the basolateral surfaces of kidney and intestine and Amino Acid-Polyamine-Organocation (APC) TCDB:2.A.3.8.1
   L-Phenylalanine [cytoplasm] + L-Tyrosine [extracellular] ⇌ L-Tyrosine [cytoplasm] + L-Phenylalanine [extracellular]
   Genes: Slc7a8

1001. Amino Acid-Polyamine-Organocation (APC) TCDB:2.A.3.8.1
   L-Phenylalanine [extracellular] + L-Proline [cytoplasm] ⇌ L-Phenylalanine [cytoplasm] + L-Proline [extracellular]
   Genes: Slc7a5

1002. Transport of L-Valine into the cell and efflux of L-Phenylalanine out of the cell by LAT2 on the basolateral surfaces of kidney and intestine and Amino Acid-Polyamine-Organocation (APC) TCDB:2.A.3.8.1
   L-Phenylalanine [cytoplasm] + L-Valine [extracellular] ⇌ L-Phenylalanine [extracellular] + L-Valine [cytoplasm]
   Genes: Slc7a8

1003. Transport of L-Threonine into the cell and efflux of L-Phenylalanine out of the cell by LAT2 on the basolateral surfaces of kidney and intestine and Amino Acid-Polyamine-Organocation (APC) TCDB:2.A.3.8.1
   L-Threonine [extracellular] + L-Phenylalanine [cytoplasm] ⇌ L-Threonine [cytoplasm] + L-Phenylalanine [extracellular]
   Genes: Slc7a8

1004. Y+LAT2 Utilized transport
   Sodium [extracellular] + L-Tryptophan [cytoplasm] + L-Phenylalanine [extracellular] → Sodium [cytoplasm] + L-Phenylalanine [cytoplasm] + L-Tryptophan [extracellular]
   Genes: Slc7a6

1005. Y+LAT2 Utilized transport
   Sodium [extracellular] + L-Serine [extracellular] + L-Phenylalanine [cytoplasm] → Sodium [cytoplasm] + L-Serine [cytoplasm] + L-Phenylalanine [extracellular]
   Genes: Slc7a6

1006. Y+LAT2 Utilized transport
   Sodium [extracellular] + L-Tyrosine [cytoplasm] + L-Phenylalanine [extracellular] → Sodium [cytoplasm] + L-Phenylalanine [cytoplasm] + L-Tyrosine [extracellular]
   Genes: Slc7a6

1007. Y+LAT2 Utilized transport
   Sodium [extracellular] + L-Phenylalanine [cytoplasm] + L-Tryptophan [extracellular] → Sodium [cytoplasm] + L-Tryptophan [cytoplasm] + L-Phenylalanine [extracellular]
   Genes: Slc7a6

1008. Y+LAT2 Utilized transport
   Sodium [extracellular] + L-Phenylalanine [extracellular] + L-Proline [cytoplasm] → Sodium [cytoplasm] + L-Phenylalanine [cytoplasm] + L-Proline [extracellular]
   Genes: Slc7a6

1009. Y+LAT2 Utilized transport
   Sodium [extracellular] + L-Phenylalanine [cytoplasm] + L-Tyrosine [extracellular] → Sodium [cytoplasm] + L-Tyrosine [cytoplasm] + L-Phenylalanine [extracellular]
   Genes: Slc7a6

1010. Y+LAT2 Utilized transport
   Sodium [extracellular] + L-Phenylalanine [extracellular] + L-Valine [cytoplasm] → Sodium [cytoplasm] + L-Phenylalanine [cytoplasm] + L-Valine [extracellular]
   Genes: Slc7a6

1011. Y+LAT2 Utilized transport
   Sodium [extracellular] + L-Phenylalanine [cytoplasm] + L-Proline [extracellular] → Sodium [cytoplasm] + L-Phenylalanine [extracellular] + L-Proline [cytoplasm]
   Genes: Slc7a6

1012. Y+LAT2 Utilized transport
   Sodium [extracellular] + L-Threonine [cytoplasm] + L-Phenylalanine [extracellular] → Sodium [cytoplasm] + L-Threonine [extracellular] + L-Phenylalanine [cytoplasm]
   Genes: Slc7a6

1013. Y+LAT2 Utilized transport
   Sodium [extracellular] + L-Phenylalanine [cytoplasm] + L-Valine [extracellular] → Sodium [cytoplasm] + L-Phenylalanine [extracellular] + L-Valine [cytoplasm]
   Genes: Slc7a6

1014. Y+LAT2 Utilized transport
   Sodium [extracellular] + Ornithine [cytoplasm] + L-Phenylalanine [extracellular] → Sodium [cytoplasm] + Ornithine [extracellular] + L-Phenylalanine [cytoplasm]
   Genes: Slc7a6

1015. Ornithine transport via diffusion
   Ornithine [extracellular] → Ornithine [cytoplasm]
   Genes: Slc7a2 or Slc7a1 or Slc7a3

1016. Y+LAT2 Utilized transport
   Sodium [extracellular] + Ornithine [cytoplasm] + L-Serine [extracellular] → Sodium [cytoplasm] + L-Serine [cytoplasm] + Ornithine [extracellular]
   Genes: Slc7a6

1017. Amino Acid-Polyamine-Organocation (APC) TCDB:2.A.3.8.15
   L-Serine [cytoplasm] + Ornithine [extracellular] → Ornithine [cytoplasm] + L-Serine [extracellular]
   Genes: Slc7a9

1018. Y+LAT2 Utilized transport
   Sodium [extracellular] + Ornithine [cytoplasm] + L-Methionine [extracellular] → Sodium [cytoplasm] + L-Methionine [cytoplasm] + Ornithine [extracellular]
   Genes: Slc7a6

1019. Amino Acid-Polyamine-Organocation (APC) TCDB:2.A.3.8.15
   L-Tryptophan [cytoplasm] + Ornithine [extracellular] → Ornithine [cytoplasm] + L-Tryptophan [extracellular]
   Genes: Slc7a9

1020. Y+LAT2 Utilized transport
   Sodium [extracellular] + Ornithine [cytoplasm] + L-Tryptophan [extracellular] → Sodium [cytoplasm] + L-Tryptophan [cytoplasm] + Ornithine [extracellular]
   Genes: Slc7a6

1021. Amino Acid-Polyamine-Organocation (APC) TCDB:2.A.3.8.15
   Ornithine [extracellular] + L-Phenylalanine [cytoplasm] → Ornithine [cytoplasm] + L-Phenylalanine [extracellular]
   Genes: Slc7a9

1022. Y+LAT2 Utilized transport
   Sodium [extracellular] + Ornithine [cytoplasm] + L-Tyrosine [extracellular] → Sodium [cytoplasm] + L-Tyrosine [cytoplasm] + Ornithine [extracellular]
   Genes: Slc7a6

1023. Amino Acid-Polyamine-Organocation (APC) TCDB:2.A.3.8.15
   L-Tyrosine [cytoplasm] + Ornithine [extracellular] → Ornithine [cytoplasm] + L-Tyrosine [extracellular]
   Genes: Slc7a9

1024. Y+LAT2 Utilized transport
   Sodium [extracellular] + Ornithine [cytoplasm] + L-Proline [extracellular] → Sodium [cytoplasm] + Ornithine [extracellular] + L-Proline [cytoplasm]
   Genes: Slc7a6

1025. Amino Acid-Polyamine-Organocation (APC) TCDB:2.A.3.8.15
   Ornithine [extracellular] + L-Proline [cytoplasm] → Ornithine [cytoplasm] + L-Proline [extracellular]
   Genes: Slc7a9

1026. Y+LAT2 Utilized transport
   Sodium [extracellular] + Ornithine [cytoplasm] + L-Valine [extracellular] → Sodium [cytoplasm] + Ornithine [extracellular] + L-Valine [cytoplasm]
   Genes: Slc7a6

1027. Amino Acid-Polyamine-Organocation (APC) TCDB:2.A.3.8.15
   Ornithine [extracellular] + L-Valine [cytoplasm] → Ornithine [cytoplasm] + L-Valine [extracellular]
   Genes: Slc7a9

1028. Y+LAT2 Utilized transport
   Sodium [extracellular] + Ornithine [cytoplasm] + L-Threonine [extracellular] → Sodium [cytoplasm] + L-Threonine [cytoplasm] + Ornithine [extracellular]
   Genes: Slc7a6

1029. Amino Acid-Polyamine-Organocation (APC) TCDB:2.A.3.8.15
   L-Threonine [cytoplasm] + Ornithine [extracellular] → Ornithine [cytoplasm] + L-Threonine [extracellular]
   Genes: Slc7a9

1030. L-threonine  via sodium symport
   Sodium [extracellular] + L-Threonine [extracellular] → Sodium [cytoplasm] + L-Threonine [cytoplasm]
   Genes: Slc6a14 or Slc38a1 or Slc38a2 or (Slc6a19 and Cltrn) or (Slc6a19 and Ace2)

1031. Amino Acid-Polyamine-Organocation (APC) TCDB:2.A.3.8.1
   L-Threonine [cytoplasm] + L-Tryptophan [extracellular] ⇌ L-Threonine [extracellular] + L-Tryptophan [cytoplasm]
   Genes: Slc7a5

1032. Amino Acid-Polyamine-Organocation (APC) TCDB:2.A.3.8.1
   L-Threonine [cytoplasm] + L-Tyrosine [extracellular] ⇌ L-Threonine [extracellular] + L-Tyrosine [cytoplasm]
   Genes: Slc7a5

1033. Amino Acid-Polyamine-Organocation (APC) TCDB:2.A.3.8.1
   L-Threonine [cytoplasm] + L-Proline [extracellular] ⇌ L-Threonine [extracellular] + L-Proline [cytoplasm]
   Genes: Slc7a5

1034. Amino Acid-Polyamine-Organocation (APC) TCDB:2.A.3.8.1
   L-Proline [cytoplasm] + L-Tryptophan [extracellular] ⇌ L-Tryptophan [cytoplasm] + L-Proline [extracellular]
   Genes: Slc7a5

1035. Amino Acid-Polyamine-Organocation (APC) TCDB:2.A.3.8.1
   L-Proline [cytoplasm] + L-Tyrosine [extracellular] ⇌ L-Tyrosine [cytoplasm] + L-Proline [extracellular]
   Genes: Slc7a5

1036. Amino Acid-Polyamine-Organocation (APC) TCDB:2.A.3.8.1
   L-Proline [extracellular] + L-Valine [cytoplasm] ⇌ L-Proline [cytoplasm] + L-Valine [extracellular]
   Genes: Slc7a5

1037. Y+LAT2 Utilized transport
   Sodium [extracellular] + L-Serine [extracellular] + L-Proline [cytoplasm] → Sodium [cytoplasm] + L-Serine [cytoplasm] + L-Proline [extracellular]
   Genes: Slc7a6

1038. Y+LAT2 Utilized transport
   Sodium [extracellular] + L-Serine [cytoplasm] + L-Proline [extracellular] → Sodium [cytoplasm] + L-Serine [extracellular] + L-Proline [cytoplasm]
   Genes: Slc7a6

1039. Y+LAT2 Utilized transport
   Sodium [extracellular] + L-Proline [cytoplasm] + L-Tryptophan [extracellular] → Sodium [cytoplasm] + L-Tryptophan [cytoplasm] + L-Proline [extracellular]
   Genes: Slc7a6

1040. Y+LAT2 Utilized transport
   Sodium [extracellular] + L-Tryptophan [cytoplasm] + L-Proline [extracellular] → Sodium [cytoplasm] + L-Proline [cytoplasm] + L-Tryptophan [extracellular]
   Genes: Slc7a6

1041. Y+LAT2 Utilized transport
   Sodium [extracellular] + L-Proline [cytoplasm] + L-Tyrosine [extracellular] → Sodium [cytoplasm] + L-Tyrosine [cytoplasm] + L-Proline [extracellular]
   Genes: Slc7a6

1042. Y+LAT2 Utilized transport
   Sodium [extracellular] + L-Tyrosine [cytoplasm] + L-Proline [extracellular] → Sodium [cytoplasm] + L-Proline [cytoplasm] + L-Tyrosine [extracellular]
   Genes: Slc7a6

1043. Y+LAT2 Utilized transport
   Sodium [extracellular] + L-Proline [cytoplasm] + L-Valine [extracellular] → Sodium [cytoplasm] + L-Proline [extracellular] + L-Valine [cytoplasm]
   Genes: Slc7a6

1044. Y+LAT2 Utilized transport
   Sodium [extracellular] + L-Proline [extracellular] + L-Valine [cytoplasm] → Sodium [cytoplasm] + L-Proline [cytoplasm] + L-Valine [extracellular]
   Genes: Slc7a6

1045. Y+LAT2 Utilized transport
   Sodium [extracellular] + L-Threonine [extracellular] + L-Proline [cytoplasm] → Sodium [cytoplasm] + L-Threonine [cytoplasm] + L-Proline [extracellular]
   Genes: Slc7a6

1046. Y+LAT2 Utilized transport
   Sodium [extracellular] + L-Threonine [cytoplasm] + L-Proline [extracellular] → Sodium [cytoplasm] + L-Threonine [extracellular] + L-Proline [cytoplasm]
   Genes: Slc7a6

1047. Amino Acid-Polyamine-Organocation (APC) TCDB:2.A.3.8.15
   L-Lysine [extracellular] + L-Proline [cytoplasm] → L-Lysine [cytoplasm] + L-Proline [extracellular]
   Genes: Slc7a9

1048. Y+LAT2 Utilized transport
   Sodium [extracellular] + L-Lysine [cytoplasm] + L-Proline [extracellular] → Sodium [cytoplasm] + L-Lysine [extracellular] + L-Proline [cytoplasm]
   Genes: Slc7a6

1049. Amino Acid-Polyamine-Organocation (APC) TCDB:2.A.3.8.15
   L-Lysine [extracellular] + L-Phenylalanine [cytoplasm] → L-Lysine [cytoplasm] + L-Phenylalanine [extracellular]
   Genes: Slc7a9

Subsystem: Transport, extracellular